# Bacterial chemotaxis - Orrella marina
KEGG pathway boz02030
Organism: Orrella marina (Prokaryotes > Bacteria > Betaproteobacteria > Orrella)
The steps and any description are KEGG's general ones. This genome's genes are matched to them by orthology.
Class: Cellular Processes > Cell motility

Chemotaxis is the process by which cells sense chemical gradients in their environment and then move towards more favorable conditions. In chemotaxis, events at the receptors control autophosphorylation of the CheA histidine kinase, and the phosphohistidine is the substrate for the response regulator CheY, which catalyzes the transfer of the phosphoryl group to a conserved aspartate. The resulting CheY-P can interact with the switch mechanism in the motor. This interaction causes a change in behavior, such as in direction or speed of rotation of flagella.

## Genes
* DBV39_12630: chemotaxis protein CheR [K13924; EC 2.1.1.80, 3.1.1.61]
* DBV39_07430: hypothetical protein [K02557]
